MapMan bin: Vesicle trafficking > endocytic trafficking > ESCRT-mediated sorting > ESCRT-II complex > component VPS22
Species: Amborella trichopoda
Database: MapMan bin assignment (PLAZA 5.0)
Identifier: 22.4.1.2.1
Parent bin: Vesicle trafficking > endocytic trafficking > ESCRT-mediated sorting > ESCRT-II complex

Genes assigned to this bin (1):
- ATR0749G094
